Organism: Mycobacterium celatum. Proteins placed by automatic annotation (unreviewed entries).

Member: mycobacterial beta-ketoacyl-[acyl carrier protein] synthase III (EC 2.3.1.301). Genes: fabH (AWB95_00935, A0A1X1RX67)
  dodecanoyl-CoA + malonyl-[ACP] + H(+) = 3-oxotetradecanoyl-[ACP] + CO2 + CoA [RHEA:43640]
Other members. Genes: AWB95_22345 (A0A1X1RHK0), acpP (AWB95_12505, A0A1X1RQS4)

Pathway: fatty acid biosynthesis (lipid metabolism) in Mycobacterium celatum.
